Gut microbiome atlas model msp_0989: phytyl diphosphate biosynthesis
Organism: unclassified Coprococcus (metagenomic species pangenome msp_0989)
3 reactions.
The model file names no subsystems; reactions are grouped by the subsystem or pathway that their identifiers have in BiGG, VMH, KEGG or MetaCyc, so a group may be only a fragment of its pathway.

1. dihydrogeranylgeranyl-diphosphate:NADP+ oxidoreductase, EC 1.3.1.-
   NADPH + H+ + Geranylgeranyl diphosphate → NADP + Dihydrogeranylgeranyl diphosphate  (cytosol)

2. tetrahydrogeranylgeranyl-diphosphate:NADP+ oxidoreductase, EC 1.3.1.-
   NADPH + H+ + Dihydrogeranylgeranyl diphosphate ⇌ NADP + Tetrahydrogeranylgeranyl diphosphate  (cytosol)

3. phytyl-diphosphate:NADP+ oxidoreductase, EC 1.3.1.-
   NADPH + H+ + Tetrahydrogeranylgeranyl diphosphate ⇌ NADP + Phytyl diphosphate  (cytosol)